IMP biosynthesis via salvage pathway in Terfezia boudieri ATCC MYA-4762

Class: Purine metabolism. Proteins placed by automatic annotation (unreviewed entries).

Other members. Genes: L211DRAFT_784576 (A0A3N4M343)
